Organism: Rhodospirillum centenum SW. Proteins placed by automatic annotation (unreviewed entries).

Sub-pathway: 3-deoxy-D-manno-octulosonate from D-ribulose 5-phosphate
Step 2 of 3: 3-deoxy-8-phosphooctulonate synthase (EC 2.5.1.55). Genes: kdsA (RC1_0115, B6IQ28)
  D-arabinose 5-phosphate + phosphoenolpyruvate + H2O = 3-deoxy-alpha-D-manno-2-octulosonate-8-phosphate + phosphate [RHEA:14053]

Pathway: 3-deoxy-D-manno-octulosonate biosynthesis (carbohydrate biosynthesis) in Rhodospirillum centenum SW.
